EMBL GEMs Ruegeria conchae TW15: Polyprenyl Metabolism
Organism: Ruegeria conchae TW15
5 reactions and 2 genes.
The model file names no subsystems; reactions are grouped by the subsystem or pathway that their identifiers have in BiGG, VMH, KEGG or MetaCyc, so a group may be only a fragment of its pathway.

1. DCPDPS
   Farnesyl diphosphate + 7 Isopentenyl diphosphate → 7 Diphosphate + (E,E,E,E,E,E,E,Z,Z) Decaprenyl diphosphate  (cytosol)

2. UDPDPS2
   Isopentenyl diphosphate + (E,E,E,E,E,E,E,Z,Z) Decaprenyl diphosphate → Diphosphate + Undecaprenyl diphosphate  (cytosol)
   Genes: WP_010439966.1

3. Decaprenyl synthase, EC 2.5.1.91
   Farnesyl diphosphate + 7 Isopentenyl diphosphate → 7 Diphosphate + All trans Decaprenyl diphosphate  (cytosol)
   Genes: WP_010439966.1

4. Undecaprenyl-diphosphate synthase
   Isopentenyl diphosphate + All trans Decaprenyl diphosphate → Diphosphate + Undecaprenyl diphosphate  (cytosol)
   Genes: WP_010439966.1

5. 2C-methyl-D-erythritol 2,4 cyclodiphosphate dehydratase
   2-C-methyl-D-erythritol 2,4-cyclodiphosphate + H+ → 1-hydroxy-2-methyl-2-(E)-butenyl 4-diphosphate + H2O  (cytosol)
   Genes: WP_010442143.1